Sulfate assimilation in Aspergillus pseudonomiae

Class: Sulfur metabolism. Proteins placed by automatic annotation (unreviewed entries).

Member: sulfate adenylyltransferase (EC 2.7.7.4); adenylyl-sulfate kinase (EC 2.7.1.25). Genes: MET3 (BDV37DRAFT_268988, A0A5N6HY12)
  sulfate + ATP + H(+) = adenosine 5'-phosphosulfate + diphosphate [RHEA:18133]
  adenosine 5'-phosphosulfate + ATP = 3'-phosphoadenylyl sulfate + ADP + H(+) [RHEA:24152]
